Heme O biosynthesis in Advenella kashmirensis WT001

Class: Porphyrin-containing compound metabolism. Proteins placed by automatic annotation (unreviewed entries).

Sub-pathway: heme O from protoheme
Step 1 of 1: heme o synthase (EC 2.5.1.141). Genes: ctaB (TKWG_03020, I3U870)
  heme b + (2E,6E)-farnesyl diphosphate + H2O = Fe(II)-heme o + diphosphate [RHEA:28070]
